Organism: Sesamum indicum
Source: PlantRegMap
Method: promoter motif matches that lie in conserved elements or pass the FunTFBS conservation filter

Targets with a functional binding site (FunTFBS) (2):
LOC105180175, TRNAA-UGC

Targets with a motif in a conserved element (18):
LOC105169776, LOC105164809, LOC105171757, psbM, LOC105173119, LOC105160440, LOC105172724, LOC105160845, psbZ, LOC105163562, tRNA-Ser, LOC105174006, LOC105171485, LOC105172965, LOC105162377, tRNA-Gly, LOC105175084, LOC105157386

Regulon: LOC105157339 targets
Product: homeobox-leucine zipper protein HDG11
